2041036.3 (emmamglass/ProbioticsAndWomensHealth): Starch and sucrose metabolism
Organism: Corynebacterium gottingense
14 reactions and 16 genes.
The model file names no subsystems; reactions are grouped by the subsystem or pathway that their identifiers have in BiGG, VMH, KEGG or MetaCyc, so a group may be only a fragment of its pathway.
The model names genes by KEGG entries, such as cgv:CGLAU_01970. These are probably homologs, not this organism's own genes.

reaction | equation | compartment | EC | gene rule | PMID
R06088 | Sucrose + H2O <=> ALPHA-D-GLUCOSE + FRUCTOSE | cytosol | 3.2.1.20, 3.2.1.26, 3.2.1.48 | cgv:CGLAU_01970 or dco:SAMEA4475696_1400 or cii:CIMIT_04575 | -
maltose glucohydrolase | H2O + Maltose <=> 2 ALPHA-D-GLUCOSE | cytosol | 3.2.1.20 | dco:SAMEA4475696_1400 | -
Hexokinase | ATP + FRUCTOSE <=> ADP + H+ + 6-O-phosphonato-beta-D-fructofuranose | cytosol | 2.7.1.1, 2.7.1.4 | cii:CIMIT_01870 | -
ATP:alpha-maltose 1-phosphotransferase | Maltose + ATP <=> 4-O-alpha-D-glucopyranosyl-1-O-phosphonato-alpha-D-glucopyranose + ADP + H+ | cytosol | 2.7.1.175 | cii:CIMIT_09110 | -
D-Glucoside glucohydrolase | D-Glucoside + H2O <=> D-Glucose + ROH | cytosol | 3.2.1.21 | mfol:DXT68_14260 or lxy:O159_27230 | -
Cellobiose Glucohydrolase | CELB + H2O <=> 2 beta-D-Glucose | cytosol | 3.2.1.21 | mfol:DXT68_14260 or lxy:O159_27230 | -
R06212 | Sucrose + Protein N-pros-phosphohistidine <=> 6-Phosphosucrose + Protein histidine | cytosol | 2.7.1.69 | ceu:A7L45_02215 | -
Beta-Fructofuranosidase | 6-Phosphosucrose + H2O <=> D-glucose-6-phosphate + D-Fructose | cytosol | 3.2.1.26 | cgv:CGLAU_01970 or cii:CIMIT_04575 | -
1,4-alpha-D-Glucan:orthophosphate alpha-D-glucosyltransferase | Amylose + Glucose-1-phosphate <=> Starch + Phosphate | cytosol | 2.4.1.1 | mick:B1A86_00005805 or cii:CIMIT_09060 or cii:CIMIT_07885 | -
UDP glucuronic epimerase | UDPglucuronate <=> UDPgalacturonate | cytosol | 5.1.3.6 | deo:CAY53_10930 | -
Adenosine Diphosphate Glucose Pyrophosphorylase | ATP + Glucose-1-phosphate => ADPglucose + PPi | cytosol | 2.7.7.27 | cii:CIMIT_04585 | -
Udpglucose:D-Glucose-6-Phosphate 1-Alpha-D-Glucosyltransferase, Nucleus | UDP-glucose + 6-O-phosphonato-alpha-D-glucopyranose <=> Trehalose 6-phosphate + UDP | cytosol | 2.4.1.15 | cii:CIMIT_10095 | -
beta-D-Glucose 1-phosphate 1,6-phosphomutase | beta-D-Glucose 1-phosphate <=> beta-D-Glucose 6-phosphate | cytosol | 5.4.2.6 | metu:GNH96_04160 | -
Maltose alpha-D-glucosylmutase | Maltose <=> TRHL | cytosol | 5.4.99.16 | cii:CIMIT_09105 | -